Organism: Claviceps purpurea 20.1. Proteins placed by automatic annotation (unreviewed entries).

Member: galactokinase (EC 2.7.1.6). Genes: CPUR_01858 (M1W7D0)
  alpha-D-galactose + ATP = alpha-D-galactose 1-phosphate + ADP + H(+) [RHEA:13553]
Member: UDP-glucose--hexose-1-phosphate uridylyltransferase (EC 2.7.7.12). Genes: CPUR_00254 (M1W1G8)
  alpha-D-galactose 1-phosphate + UDP-alpha-D-glucose = alpha-D-glucose 1-phosphate + UDP-alpha-D-galactose [RHEA:13989]
Member: UDP-glucose 4-epimerase (EC 5.1.3.2). Genes: CPUR_00068 (M1W8M0)
  UDP-alpha-D-glucose = UDP-alpha-D-galactose [RHEA:22168]

Pathway: galactose metabolism (carbohydrate metabolism) in Claviceps purpurea 20.1.
